Organism: Thalassospira mesophila. Proteins placed by automatic annotation (unreviewed entries).

Sub-pathway: carbamoyl phosphate from L-arginine
Step 1 of 2: arginine deiminase (EC 3.5.3.6). Genes: arcA (TMES_16890, A0A1Y2KZL3)
  L-arginine + H2O = L-citrulline + NH4(+) [RHEA:19597]

Pathway: L-arginine degradation via ADI pathway (amino-acid degradation) in Thalassospira mesophila.
